Protoporphyrin-IX biosynthesis in Paraburkholderia diazotrophica

Class: Porphyrin-containing compound metabolism. Proteins placed by automatic annotation (unreviewed entries).

Sub-pathway: 5-aminolevulinate from L-glutamyl-tRNA(Glu)
Step 1 of 2: glutamyl-tRNA reductase (EC 1.2.1.70). Genes: hemA (SAMN05192539_10547, A0A1H7ED47)
  (S)-4-amino-5-oxopentanoate + tRNA(Glu) + NADP(+) = L-glutamyl-tRNA(Glu) + NADPH + H(+) [RHEA:12344]
Step 2 of 2: glutamate-1-semialdehyde 2,1-aminomutase (EC 5.4.3.8). Genes: hemL (SAMN05192539_101433, A0A1H7AB86)
  (S)-4-amino-5-oxopentanoate = 5-aminolevulinate [RHEA:14265]

Sub-pathway: coproporphyrinogen-III from 5-aminolevulinate
Step 1 of 4: porphobilinogen synthase (EC 4.2.1.24). Genes: SAMN05192539_103234 (A0A1H7DP82)
  2 5-aminolevulinate = porphobilinogen + 2 H2O + H(+) [RHEA:24064]
Step 2 of 4: hydroxymethylbilane synthase (EC 2.5.1.61). Genes: hemC (SAMN05192539_1004244, A0A1H6U485)
  4 porphobilinogen + H2O = hydroxymethylbilane + 4 NH4(+) [RHEA:13185]
Step 4 of 4: uroporphyrinogen decarboxylase (EC 4.1.1.37). Genes: hemE (SAMN05192539_102553, A0A1H7D639)
  uroporphyrinogen III + 4 H(+) = coproporphyrinogen III + 4 CO2 [RHEA:19865]

Sub-pathway: protoporphyrinogen-IX from coproporphyrinogen-III (AdoMet route)
Step 1 of 1: coproporphyrinogen dehydrogenase (EC 1.3.98.3). Genes: SAMN05192539_101413 (A0A1H7A532)
  coproporphyrinogen III + 2 S-adenosyl-L-methionine = protoporphyrinogen IX + 2 5'-deoxyadenosine + 2 L-methionine + 2 CO2 [RHEA:15425]

Sub-pathway: protoporphyrinogen-IX from coproporphyrinogen-III (O2 route)
Step 1 of 1: coproporphyrinogen oxidase (EC 1.3.3.3). Genes: hemF (SAMN05192539_100490, A0A1H6TDM5)
  coproporphyrinogen III + O2 + 2 H(+) = protoporphyrinogen IX + 2 CO2 + 2 H2O [RHEA:18257]

Sub-pathway: protoporphyrin-IX from protoporphyrinogen-IX
Step 1 of 1. Genes: SAMN05192539_1016107 (A0A1H7B387)
  protoporphyrinogen IX + 3 A = protoporphyrin IX + 3 AH2 [RHEA:62000]
